One subsystem of EMBL GEMs Novosphingobium naphthalenivorans NBRC 102051, a genome-scale metabolic model of Novosphingobium naphthalenivorans NBRC 102051: 7 reactions and 9 genes.
The model file names no subsystems; reactions are grouped by the subsystem or pathway that their identifiers have in BiGG, VMH, KEGG or MetaCyc, so a group may be only a fragment of its pathway.

1. Allantoinase, EC 3.5.2.5
   Allantoin + H2O -> Allantoate + H+  (cytosol)
   Genes: WP_067733877.1 or WP_067734829.1 or WP_067734913.1

2. GLYCL 2, EC 2.1.2.10
   CO2 + 5,10-Methylenetetrahydrofolate + Nicotinamide adenine dinucleotide - reduced + Ammonium -> Glycine + Nicotinamide adenine dinucleotide + 5,6,7,8-Tetrahydrofolate  (cytosol)
   Genes: WP_084384982.1

3. Carboxylic acid dissociation
   CO2 + H2O <-> Carbonic acid  (cytosol)
   Genes: WP_067732844.1 or WP_067732863.1

4. Nitric oxide dioxygenase, EC 1.14.12.17
   Nicotinamide adenine dinucleotide - reduced + 2 Nitric oxide + 2 O2 -> H+ + Nicotinamide adenine dinucleotide + 2 Nitrate  (cytosol)
   Genes: WP_067732315.1

5. Ferredoxin-nitrate reductase, EC 1.7.7.2
   2 H+ + Nitrate + 2 Reduced ferredoxin -> H2O + Nitrite + 2 Oxidized ferredoxin  (cytosol)
   Genes: WP_067732356.1

6. Nitric oxide dioxygenase, EC 1.14.12.17
   Nicotinamide adenine dinucleotide phosphate - reduced + 2 Nitric oxide + 2 O2 -> H+ + Nicotinamide adenine dinucleotide phosphate + 2 Nitrate  (cytosol)
   Genes: WP_067732315.1

7. Ureidoglycolate hydrolase, EC 3.5.3.19
   2 H+ + H2O + (-)-Ureidoglycolate -> CO2 + Glyoxylate + 2 Ammonium  (cytosol)
   Genes: WP_067734798.1

Subsystem: Nitrogen metabolism